Organism: Chlamydomonas reinhardtii
Source: MapMan bin assignment (MapMan 3, JGI v5.5)

Genes assigned to this bin (10):
CHLRE_13g574000v5 CHLRE_09g404100v5 CHLRE_01g037150v5 CHLRE_01g038700v5 CHLRE_10g443900v5 CHLRE_12g538150v5 CHLRE_13g574041v5 CHLRE_17g729450v5 CHLRE_09g402051v5 CHLRE_16g662600v5

Further genes annotated to more specific terms (3):
CHLRE_03g204800v5, CHLRE_05g245158v5, CHLRE_24g755097v5

MapMan bin: transport > unspecified anions
Identifier: 34.18
Parent bin: transport
Child terms with annotated genes: transport > unspecified anions > arsenite-transporting ATPase (3)
